Organism: Fasciola hepatica. Proteins placed by automatic annotation (unreviewed entries).

Member: GTP 3',8-cyclase (EC 4.1.99.22). Genes: D915_004634 (A0A4E0R7A5)
  GTP + AH2 + S-adenosyl-L-methionine = (8S)-3',8-cyclo-7,8-dihydroguanosine 5'-triphosphate + 5'-deoxyadenosine + L-methionine + A + H(+) [RHEA:49576]
Other members. Genes: D915_004633 (A0A4E0RTB5)

Pathway: molybdopterin biosynthesis (cofactor biosynthesis) in Fasciola hepatica.
